Organism: Rhynchosporium secalis. Proteins placed by automatic annotation (unreviewed entries).

Member: 2-(3-amino-3-carboxypropyl)histidine synthase (EC 2.5.1.108). Genes: RSE6_04134 (A0A1E1M4H5)
  L-histidyl-[translation elongation factor 2] + S-adenosyl-L-methionine = 2-[(3S)-amino-3-carboxypropyl]-L-histidyl-[translation elongation factor 2] + S-methyl-5'-thioadenosine + H(+) [RHEA:36783]
Member: diphthine methyl ester synthase (EC 2.1.1.314). Genes: RSE6_03604 (A0A1E1M380)
  2-[(3S)-amino-3-carboxypropyl]-L-histidyl-[translation elongation factor 2] + 4 S-adenosyl-L-methionine = diphthine methyl ester-[translation elongation factor 2] + 4 S-adenosyl-L-homocysteine + 3 H(+) [RHEA:42652]
Member. Genes: RSE6_03994 (A0A1E1M454)
  2 [3Fe-4S](0)-[protein] + 2 Fe(2+)-[Dph3] + NADH = 2 [4Fe-4S](1+)-[protein] + 2 [Dph3] + NAD(+) + H(+) [RHEA:71239]
  [3Fe-4S](1+)-[protein] + Fe(2+)-[Dph3] = [3Fe-4S](0)-[protein] + Fe(3+)-[Dph3] [RHEA:71235]
Other members. Genes: RSE6_02665 (A0A1E1M0S8), RSE6_04575 (A0A1E1M5N0)

Pathway: peptidyl-diphthamide biosynthesis (protein modification) in Rhynchosporium secalis.
